Organism: Dysgonomonas gadei ATCC BAA-286. Proteins placed by automatic annotation (unreviewed entries).

Member: lipid IVA 3-deoxy-D-manno-octulosonic acid transferase (EC 2.4.99.12). Genes: HMPREF9455_02751 (F5J084)
  lipid IVA (E. coli) + CMP-3-deoxy-beta-D-manno-octulosonate = alpha-Kdo-(2->6)-lipid IVA (E. coli) + CMP + H(+) [RHEA:28066]

Pathway: LPS core biosynthesis (bacterial outer membrane biogenesis) in Dysgonomonas gadei ATCC BAA-286.
